Organism: Ophiocordyceps polyrhachis-furcata BCC 54312. Proteins placed by automatic annotation (unreviewed entries).

Sub-pathway: (R)-lactate from methylglyoxal
Step 1 of 2: lactoylglutathione lyase (EC 4.4.1.5). Genes: L249_8517 (A0A367L707)
  (R)-S-lactoylglutathione = methylglyoxal + glutathione [RHEA:19069]
Step 2 of 2: hydroxyacylglutathione hydrolase (EC 3.1.2.6). Genes: L249_4878 (A0A367L2I5)
  an S-(2-hydroxyacyl)glutathione + H2O = a 2-hydroxy carboxylate + glutathione + H(+) [RHEA:21864]

Pathway: methylglyoxal degradation (secondary metabolite metabolism) in Ophiocordyceps polyrhachis-furcata BCC 54312.
